L-tryptophan biosynthesis in Aerococcus urinaehominis

Class: Amino-acid biosynthesis. Proteins placed by automatic annotation (unreviewed entries).

Sub-pathway: L-tryptophan from chorismate
Step 3 of 5: phosphoribosylanthranilate isomerase (EC 5.3.1.24). Genes: trpF (AWM75_07970, A0A109RH95)
  N-(5-phospho-beta-D-ribosyl)anthranilate = 1-(2-carboxyphenylamino)-1-deoxy-D-ribulose 5-phosphate [RHEA:21540]
